RNA processing > RNA modification > N6-threonylcarbamoylation > KEOPS/EKC threonylcarbamoyl-AMP synthase complex > component BUD32
Eragrostis curvula, MapMan bin assignment (PLAZA 5.0)

Identifier: 16.5.2.2.2
Parent bin: RNA processing > RNA modification > N6-threonylcarbamoylation > KEOPS/EKC threonylcarbamoyl-AMP synthase complex

Genes assigned to this bin (2):
- EJB05_42978
- EJB05_22784
